Protein processing in endoplasmic reticulum - Paenarthrobacter ureafaciens
KEGG pathway pue04141
Organism: Paenarthrobacter ureafaciens (Prokaryotes > Bacteria > Actinomycetota > Paenarthrobacter)
Genes are placed on KEGG's reference pathway by orthology. The organism may not use every step.
Class: Genetic Information Processing > Folding, sorting and degradation

## Genes
  FV140_19765: GNAT family N-acetyltransferase [K13525]
  FV140_09725: Hsp20/alpha crystallin family protein [K13993]
